Zpz_sc00888.1.g00090.1.sm.mk targets (part 16 of 18)
Zoysia pacifica, PlantRegMap

Genes with the motif in their promoter, continued:
Zpz_sc03013.1.g00040.1.sm.mkhc, Zpz_sc03013.1.g00050.1.am.mk, Zpz_sc03013.1.g00100.1.am.mk, Zpz_sc03014.1.g00020.1.sm.mkhc, Zpz_sc03015.1.g00010.1.am.mk, Zpz_sc03016.1.g00040.1.am.mk, Zpz_sc03018.1.g00010.1.am.mk, Zpz_sc03018.1.g00030.1.am.mk, Zpz_sc03018.1.g00040.1.am.mk, Zpz_sc03018.1.g00050.1.sm.mk, Zpz_sc03018.1.g00150.1.am.mkhc, Zpz_sc03019.1.g00010.1.am.mk, Zpz_sc03019.1.g00060.1.sm.mkhc, Zpz_sc03021.1.g00030.1.am.mkhc, Zpz_sc03021.1.g00050.1.sm.mk, Zpz_sc03021.1.g00070.1.am.mk, Zpz_sc03021.1.g00080.1.am.mk, Zpz_sc03023.1.g00030.1.am.mk, Zpz_sc03024.1.g00020.1.sm.mkhc, Zpz_sc03024.1.g00030.1.sm.mk, Zpz_sc03024.1.g00060.1.am.mk, Zpz_sc03024.1.g00100.1.sm.mk, Zpz_sc03026.1.g00020.1.am.mk, Zpz_sc03028.1.g00020.1.sm.mkhc, Zpz_sc03028.1.g00050.1.sm.mkhc,
Zpz_sc03028.1.g00080.1.am.mkhc, Zpz_sc03030.1.g00020.1.am.mk, Zpz_sc03030.1.g00050.1.sm.mkhc, Zpz_sc03031.1.g00020.1.sm.mkhc, Zpz_sc03032.1.g00070.1.sm.mk, Zpz_sc03033.1.g00010.1.sm.mk, Zpz_sc03033.1.g00040.1.sm.mkhc, Zpz_sc03035.1.g00010.1.am.mk, Zpz_sc03035.1.g00020.1.am.mk, Zpz_sc03037.1.g00010.1.sm.mkhc, Zpz_sc03038.1.g00030.1.am.mk, Zpz_sc03041.1.g00050.1.am.mk, Zpz_sc03041.1.g00060.1.sm.mkhc, Zpz_sc03044.1.g00030.1.sm.mk, Zpz_sc03047.1.g00040.1.sm.mk, Zpz_sc03047.1.g00070.1.am.mk, Zpz_sc03047.1.g00080.1.sm.mk, Zpz_sc03048.1.g00010.1.sm.mk, Zpz_sc03048.1.g00030.1.am.mk, Zpz_sc03048.1.g00040.1.am.mk, Zpz_sc03049.1.g00020.1.sm.mkhc, Zpz_sc03049.1.g00030.1.sm.mk, Zpz_sc03050.1.g00010.1.sm.mkhc, Zpz_sc03052.1.g00030.1.sm.mkhc, Zpz_sc03052.1.g00050.1.sm.mkhc,
Zpz_sc03054.1.g00030.1.sm.mk, Zpz_sc03054.1.g00040.1.sm.mkhc, Zpz_sc03054.1.g00050.1.am.mk, Zpz_sc03054.1.g00060.1.am.mk, Zpz_sc03054.1.g00070.1.am.mk, Zpz_sc03055.1.g00040.1.am.mk, Zpz_sc03055.1.g00070.1.sm.mkhc, Zpz_sc03055.1.g00120.1.am.mk, Zpz_sc03056.1.g00090.1.sm.mk, Zpz_sc03057.1.g00020.1.sm.mkhc, Zpz_sc03057.1.g00050.1.am.mk, Zpz_sc03059.1.g00050.1.sm.mkhc, Zpz_sc03059.1.g00060.1.am.mk, Zpz_sc03060.1.g00020.1.am.mk, Zpz_sc03060.1.g00030.1.am.mk, Zpz_sc03060.1.g00040.1.am.mk, Zpz_sc03060.1.g00070.1.sm.mkhc, Zpz_sc03060.1.g00080.1.am.mk, Zpz_sc03060.1.g00090.1.am.mk, Zpz_sc03061.1.g00010.1.sm.mkhc, Zpz_sc03061.1.g00020.1.am.mk, Zpz_sc03061.1.g00060.1.sm.mkhc, Zpz_sc03062.1.g00020.1.sm.mkhc, Zpz_sc03062.1.g00030.1.sm.mk, Zpz_sc03062.1.g00040.1.sm.mkhc,
Zpz_sc03062.1.g00070.1.am.mkhc, Zpz_sc03062.1.g00090.1.sm.mk, Zpz_sc03063.1.g00040.1.am.mk, Zpz_sc03065.1.g00030.1.sm.mkhc, Zpz_sc03066.1.g00010.1.am.mk, Zpz_sc03066.1.g00050.1.sm.mkhc, Zpz_sc03066.1.g00060.1.sm.mkhc, Zpz_sc03067.1.g00080.1.sm.mk, Zpz_sc03067.1.g00100.1.sm.mk, Zpz_sc03068.1.g00020.1.am.mk, Zpz_sc03069.1.g00010.1.sm.mk, Zpz_sc03069.1.g00020.1.am.mk, Zpz_sc03070.1.g00020.1.sm.mkhc, Zpz_sc03070.1.g00030.1.am.mk, Zpz_sc03070.1.g00070.1.sm.mkhc, Zpz_sc03072.1.g00070.1.sm.mkhc, Zpz_sc03072.1.g00080.1.am.mk, Zpz_sc03073.1.g00080.1.am.mk, Zpz_sc03074.1.g00020.1.sm.mkhc, Zpz_sc03074.1.g00090.1.sm.mkhc, Zpz_sc03075.1.g00030.1.am.mk, Zpz_sc03075.1.g00040.1.sm.mk, Zpz_sc03076.1.g00010.1.am.mk, Zpz_sc03077.1.g00030.1.am.mk, Zpz_sc03080.1.g00030.1.es.mkhc,
Zpz_sc03080.1.g00100.1.am.mk, Zpz_sc03080.1.g00120.1.sm.mkhc, Zpz_sc03082.1.g00010.1.am.mk, Zpz_sc03083.1.g00050.1.sm.mk, Zpz_sc03084.1.g00010.1.sm.mk, Zpz_sc03084.1.g00020.1.sm.mkhc, Zpz_sc03085.1.g00050.1.sm.mk, Zpz_sc03085.1.g00070.1.am.mkhc, Zpz_sc03085.1.g00100.1.am.mk, Zpz_sc03087.1.g00010.1.am.mk, Zpz_sc03087.1.g00040.1.sm.mk, Zpz_sc03089.1.g00010.1.sm.mkhc, Zpz_sc03089.1.g00030.1.am.mk, Zpz_sc03089.1.g00040.1.am.mk, Zpz_sc03089.1.g00050.1.sm.mkhc, Zpz_sc03090.1.g00030.1.sm.mk, Zpz_sc03090.1.g00040.1.sm.mk, Zpz_sc03092.1.g00010.1.am.mk, Zpz_sc03098.1.g00010.1.am.mk, Zpz_sc03098.1.g00050.1.am.mkhc, Zpz_sc03099.1.g00030.1.am.mk, Zpz_sc03101.1.g00020.1.sm.mk, Zpz_sc03102.1.g00030.1.am.mkhc, Zpz_sc03103.1.g00080.1.sm.mkhc, Zpz_sc03104.1.g00010.1.sm.mkhc,
Zpz_sc03106.1.g00010.1.am.mk, Zpz_sc03106.1.g00020.1.sm.mkhc, Zpz_sc03108.1.g00030.1.am.mkhc, Zpz_sc03109.1.g00010.1.sm.mk, Zpz_sc03110.1.g00030.1.sm.mkhc, Zpz_sc03110.1.g00040.1.sm.mkhc, Zpz_sc03111.1.g00040.1.am.mk, Zpz_sc03111.1.g00050.1.am.mkhc, Zpz_sc03112.1.g00010.1.am.mk, Zpz_sc03113.1.g00010.1.sm.mkhc, Zpz_sc03114.1.g00010.1.am.mk, Zpz_sc03114.1.g00020.1.am.mk, Zpz_sc03116.1.g00050.1.am.mk, Zpz_sc03116.1.g00060.1.am.mk, Zpz_sc03117.1.g00010.1.sm.mk, Zpz_sc03117.1.g00050.1.sm.mkhc, Zpz_sc03117.1.g00060.1.sm.mk, Zpz_sc03118.1.g00010.1.am.mk, Zpz_sc03118.1.g00020.1.sm.mkhc, Zpz_sc03118.1.g00040.1.sm.mkhc, Zpz_sc03118.1.g00050.1.sm.mk, Zpz_sc03118.1.g00060.1.sm.mk, Zpz_sc03118.1.g00070.1.sm.mk, Zpz_sc03118.1.g00080.1.es.mkhc, Zpz_sc03118.1.g00090.1.sm.mk,
Zpz_sc03118.1.g00100.1.sm.mkhc, Zpz_sc03118.1.g00110.1.sm.mkhc, Zpz_sc03119.1.g00040.1.sm.mk, Zpz_sc03120.1.g00010.1.sm.mk, Zpz_sc03120.1.g00020.1.am.mk, Zpz_sc03123.1.g00010.1.am.mk, Zpz_sc03125.1.g00010.1.sm.mkhc, Zpz_sc03125.1.g00030.1.sm.mk, Zpz_sc03126.1.g00020.1.sm.mk, Zpz_sc03126.1.g00050.1.am.mk, Zpz_sc03126.1.g00070.1.am.mk, Zpz_sc03129.1.g00030.1.am.mk, Zpz_sc03130.1.g00010.1.am.mk, Zpz_sc03130.1.g00060.1.am.mk, Zpz_sc03130.1.g00100.1.sm.mkhc, Zpz_sc03132.1.g00020.1.sm.mkhc, Zpz_sc03132.1.g00040.1.sm.mkhc, Zpz_sc03134.1.g00050.1.sm.mkhc, Zpz_sc03134.1.g00070.1.sm.mkhc, Zpz_sc03135.1.g00060.1.am.mkhc, Zpz_sc03135.1.g00100.1.am.mk, Zpz_sc03136.1.g00020.1.sm.mk, Zpz_sc03136.1.g00050.1.sm.mkhc, Zpz_sc03136.1.g00110.1.sm.mkhc, Zpz_sc03136.1.g00120.1.sm.mk,
Zpz_sc03137.1.g00010.1.am.mk, Zpz_sc03142.1.g00030.1.am.mk, Zpz_sc03144.1.g00040.1.am.mk, Zpz_sc03146.1.g00030.1.am.mk, Zpz_sc03147.1.g00040.1.am.mk, Zpz_sc03147.1.g00050.1.sm.mkhc, Zpz_sc03147.1.g00060.1.sm.mkhc, Zpz_sc03148.1.g00010.1.sm.mk, Zpz_sc03148.1.g00040.1.am.mk, Zpz_sc03148.1.g00060.1.am.mk, Zpz_sc03149.1.g00010.1.sm.mk, Zpz_sc03149.1.g00020.1.am.mk, Zpz_sc03150.1.g00040.1.sm.mkhc, Zpz_sc03151.1.g00020.1.sm.mkhc, Zpz_sc03152.1.g00010.1.am.mk, Zpz_sc03152.1.g00040.1.sm.mkhc, Zpz_sc03152.1.g00050.1.sm.mk, Zpz_sc03152.1.g00080.1.sm.mk, Zpz_sc03153.1.g00040.1.sm.mk, Zpz_sc03155.1.g00020.1.sm.mk, Zpz_sc03155.1.g00030.1.am.mk, Zpz_sc03157.1.g00010.1.am.mk, Zpz_sc03159.1.g00010.1.sm.mk, Zpz_sc03161.1.g00010.1.am.mk, Zpz_sc03161.1.g00040.1.am.mkhc,
Zpz_sc03161.1.g00070.1.sm.mk, Zpz_sc03162.1.g00030.1.sm.mkhc, Zpz_sc03163.1.g00040.1.am.mk, Zpz_sc03163.1.g00060.1.am.mk, Zpz_sc03164.1.g00020.1.am.mkhc, Zpz_sc03165.1.g00020.1.am.mk, Zpz_sc03168.1.g00020.1.am.mk, Zpz_sc03170.1.g00020.1.am.mkhc, Zpz_sc03170.1.g00030.1.sm.mkhc, Zpz_sc03170.1.g00040.1.am.mk, Zpz_sc03170.1.g00050.1.am.mk, Zpz_sc03171.1.g00040.1.sm.mk, Zpz_sc03172.1.g00020.1.sm.mkhc, Zpz_sc03173.1.g00010.1.sm.mk, Zpz_sc03174.1.g00050.1.sm.mk, Zpz_sc03174.1.g00080.1.sm.mk, Zpz_sc03178.1.g00070.1.am.mkhc, Zpz_sc03180.1.g00020.1.sm.mk, Zpz_sc03181.1.g00020.1.sm.mkhc, Zpz_sc03182.1.g00020.1.am.mkhc, Zpz_sc03184.1.g00010.1.sm.mk, Zpz_sc03185.1.g00020.1.es.mkhc, Zpz_sc03185.1.g00030.1.sm.mkhc, Zpz_sc03186.1.g00020.1.sm.mk, Zpz_sc03186.1.g00030.1.am.mk,
Zpz_sc03187.1.g00010.1.sm.mkhc, Zpz_sc03187.1.g00020.1.sm.mkhc, Zpz_sc03187.1.g00040.1.sm.mk, Zpz_sc03187.1.g00060.1.es.mkhc, Zpz_sc03187.1.g00070.1.am.mkhc, Zpz_sc03188.1.g00040.1.am.mkhc, Zpz_sc03188.1.g00050.1.am.mk, Zpz_sc03189.1.g00020.1.am.mk, Zpz_sc03189.1.g00040.1.sm.mk, Zpz_sc03190.1.g00010.1.am.mk, Zpz_sc03191.1.g00010.1.sm.mkhc, Zpz_sc03191.1.g00050.1.sm.mkhc, Zpz_sc03192.1.g00010.1.am.mk, Zpz_sc03192.1.g00070.1.sm.mk, Zpz_sc03195.1.g00010.1.sm.mk, Zpz_sc03196.1.g00050.1.sm.mkhc, Zpz_sc03196.1.g00060.1.sm.mk, Zpz_sc03196.1.g00070.1.sm.mkhc, Zpz_sc03197.1.g00020.1.am.mk, Zpz_sc03197.1.g00030.1.am.mk, Zpz_sc03197.1.g00070.1.sm.mk, Zpz_sc03199.1.g00020.1.sm.mk, Zpz_sc03199.1.g00040.1.sm.mkhc, Zpz_sc03199.1.g00070.1.am.mk, Zpz_sc03199.1.g00090.1.sm.mk,
Zpz_sc03199.1.g00110.1.am.mk, Zpz_sc03200.1.g00010.1.sm.mk, Zpz_sc03200.1.g00030.1.sm.mkhc, Zpz_sc03200.1.g00060.1.sm.mkhc, Zpz_sc03201.1.g00010.1.sm.mk, Zpz_sc03201.1.g00020.1.am.mk, Zpz_sc03201.1.g00040.1.sm.mk, Zpz_sc03202.1.g00050.1.sm.mk, Zpz_sc03202.1.g00060.1.sm.mkhc, Zpz_sc03202.1.g00080.1.sm.mk, Zpz_sc03203.1.g00030.1.sm.mk, Zpz_sc03203.1.g00040.1.sm.mkhc, Zpz_sc03203.1.g00070.1.am.mk, Zpz_sc03203.1.g00100.1.am.mk, Zpz_sc03204.1.g00050.1.sm.mk, Zpz_sc03204.1.g00060.1.am.mk, Zpz_sc03206.1.g00010.1.am.mkhc, Zpz_sc03206.1.g00030.1.am.mk, Zpz_sc03206.1.g00070.1.sm.mk, Zpz_sc03210.1.g00040.1.am.mk, Zpz_sc03210.1.g00050.1.am.mk, Zpz_sc03211.1.g00030.1.am.mk, Zpz_sc03211.1.g00060.1.sm.mkhc, Zpz_sc03211.1.g00070.1.sm.mk, Zpz_sc03211.1.g00080.1.sm.mkhc,
Zpz_sc03212.1.g00050.1.am.mk, Zpz_sc03212.1.g00060.1.sm.mk, Zpz_sc03214.1.g00050.1.sm.mkhc, Zpz_sc03215.1.g00010.1.sm.mkhc, Zpz_sc03215.1.g00020.1.am.mk, Zpz_sc03216.1.g00010.1.am.mk, Zpz_sc03217.1.g00010.1.am.mk, Zpz_sc03217.1.g00020.1.am.mk, Zpz_sc03217.1.g00040.1.am.mk, Zpz_sc03217.1.g00060.1.am.mk, Zpz_sc03221.1.g00060.1.am.mk, Zpz_sc03222.1.g00010.1.am.mk, Zpz_sc03223.1.g00060.1.am.mk, Zpz_sc03228.1.g00050.1.sm.mk, Zpz_sc03228.1.g00060.1.sm.mkhc, Zpz_sc03229.1.g00050.1.am.mk, Zpz_sc03229.1.g00070.1.sm.mkhc, Zpz_sc03229.1.g00080.1.am.mkhc, Zpz_sc03229.1.g00090.1.sm.mk, Zpz_sc03231.1.g00020.1.sm.mk, Zpz_sc03231.1.g00030.1.sm.mk, Zpz_sc03231.1.g00040.1.sm.mkhc, Zpz_sc03231.1.g00050.1.sm.mk, Zpz_sc03235.1.g00030.1.sm.mkhc, Zpz_sc03236.1.g00080.1.sm.mk,
Zpz_sc03238.1.g00040.1.am.mk, Zpz_sc03239.1.g00010.1.sm.mkhc, Zpz_sc03240.1.g00040.1.sm.mkhc, Zpz_sc03241.1.g00040.1.sm.mk, Zpz_sc03241.1.g00050.1.am.mk, Zpz_sc03241.1.g00060.1.sm.mkhc, Zpz_sc03242.1.g00010.1.am.mk, Zpz_sc03242.1.g00030.1.am.mk, Zpz_sc03242.1.g00060.1.sm.mkhc, Zpz_sc03243.1.g00050.1.am.mk, Zpz_sc03244.1.g00070.1.am.mk, Zpz_sc03244.1.g00090.1.am.mk, Zpz_sc03246.1.g00050.1.am.mk, Zpz_sc03246.1.g00060.1.am.mk, Zpz_sc03246.1.g00090.1.am.mk, Zpz_sc03249.1.g00050.1.sm.mk, Zpz_sc03249.1.g00060.1.am.mk, Zpz_sc03252.1.g00010.1.am.mk, Zpz_sc03253.1.g00010.1.sm.mkhc, Zpz_sc03253.1.g00040.1.sm.mk, Zpz_sc03253.1.g00050.1.sm.mkhc, Zpz_sc03255.1.g00010.1.am.mk, Zpz_sc03255.1.g00020.1.am.mk, Zpz_sc03256.1.g00030.1.am.mk, Zpz_sc03257.1.g00010.1.am.mkhc,
Zpz_sc03258.1.g00030.1.sm.mkhc, Zpz_sc03258.1.g00040.1.sm.mk, Zpz_sc03258.1.g00080.1.sm.mk, Zpz_sc03259.1.g00030.1.sm.mkhc, Zpz_sc03259.1.g00070.1.sm.mkhc, Zpz_sc03260.1.g00010.1.sm.mkhc, Zpz_sc03260.1.g00020.1.am.mk, Zpz_sc03260.1.g00030.1.am.mkhc, Zpz_sc03262.1.g00030.1.sm.mkhc, Zpz_sc03262.1.g00050.1.sm.mkhc, Zpz_sc03262.1.g00060.1.sm.mk, Zpz_sc03262.1.g00070.1.sm.mk, Zpz_sc03263.1.g00040.1.sm.mkhc, Zpz_sc03263.1.g00060.1.sm.mkhc, Zpz_sc03263.1.g00070.1.sm.mkhc, Zpz_sc03266.1.g00050.1.sm.mk, Zpz_sc03266.1.g00060.1.am.mk, Zpz_sc03269.1.g00040.1.am.mk, Zpz_sc03269.1.g00060.1.sm.mk, Zpz_sc03270.1.g00020.1.sm.mkhc, Zpz_sc03270.1.g00030.1.sm.mk, Zpz_sc03270.1.g00040.1.am.mk, Zpz_sc03271.1.g00070.1.am.mk, Zpz_sc03271.1.g00080.1.sm.mk, Zpz_sc03272.1.g00030.1.am.mk,
Zpz_sc03273.1.g00040.1.am.mk, Zpz_sc03273.1.g00050.1.sm.mkhc, Zpz_sc03275.1.g00050.1.sm.mkhc, Zpz_sc03278.1.g00020.1.am.mk, Zpz_sc03278.1.g00060.1.sm.mk, Zpz_sc03278.1.g00080.1.sm.mkhc, Zpz_sc03281.1.g00010.1.sm.mk, Zpz_sc03281.1.g00020.1.am.mk, Zpz_sc03281.1.g00070.1.am.mk, Zpz_sc03282.1.g00030.1.sm.mk, Zpz_sc03282.1.g00070.1.sm.mkhc, Zpz_sc03283.1.g00020.1.sm.mkhc, Zpz_sc03284.1.g00010.1.sm.mk, Zpz_sc03284.1.g00070.1.sm.mk, Zpz_sc03287.1.g00020.1.am.mkhc, Zpz_sc03287.1.g00040.1.sm.mk, Zpz_sc03288.1.g00030.1.am.mk, Zpz_sc03290.1.g00050.1.sm.mk, Zpz_sc03291.1.g00020.1.am.mk, Zpz_sc03294.1.g00040.1.am.mk, Zpz_sc03295.1.g00010.1.sm.mk, Zpz_sc03296.1.g00040.1.sm.mk, Zpz_sc03297.1.g00030.1.sm.mk, Zpz_sc03298.1.g00020.1.am.mk, Zpz_sc03298.1.g00040.1.sm.mk,
Zpz_sc03298.1.g00070.1.am.mk, Zpz_sc03300.1.g00020.1.sm.mkhc, Zpz_sc03304.1.g00040.1.am.mk, Zpz_sc03305.1.g00050.1.sm.mk, Zpz_sc03305.1.g00060.1.am.mk, Zpz_sc03306.1.g00010.1.sm.mkhc, Zpz_sc03306.1.g00060.1.sm.mkhc, Zpz_sc03306.1.g00070.1.am.mk, Zpz_sc03307.1.g00040.1.sm.mk, Zpz_sc03307.1.g00050.1.am.mk, Zpz_sc03310.1.g00010.1.sm.mk, Zpz_sc03310.1.g00030.1.am.mk, Zpz_sc03310.1.g00050.1.sm.mkhc, Zpz_sc03311.1.g00030.1.sm.mkhc, Zpz_sc03311.1.g00050.1.am.mk, Zpz_sc03312.1.g00010.1.sm.mkhc, Zpz_sc03312.1.g00030.1.sm.mkhc, Zpz_sc03314.1.g00050.1.sm.mk, Zpz_sc03314.1.g00060.1.sm.mk, Zpz_sc03314.1.g00070.1.sm.mkhc, Zpz_sc03315.1.g00020.1.sm.mkhc, Zpz_sc03315.1.g00070.1.am.mk, Zpz_sc03319.1.g00080.1.am.mk, Zpz_sc03320.1.g00020.1.am.mk, Zpz_sc03320.1.g00040.1.am.mk,
Zpz_sc03321.1.g00040.1.am.mk, Zpz_sc03321.1.g00060.1.am.mk, Zpz_sc03326.1.g00020.1.sm.mk, Zpz_sc03326.1.g00030.1.sm.mkhc, Zpz_sc03328.1.g00020.1.am.mk, Zpz_sc03328.1.g00060.1.am.mk, Zpz_sc03328.1.g00070.1.am.mk, Zpz_sc03329.1.g00010.1.am.mk, Zpz_sc03329.1.g00020.1.am.mk, Zpz_sc03330.1.g00040.1.sm.mkhc, Zpz_sc03330.1.g00060.1.sm.mkhc, Zpz_sc03332.1.g00010.1.am.mk, Zpz_sc03332.1.g00040.1.sm.mk, Zpz_sc03332.1.g00050.1.am.mkhc, Zpz_sc03334.1.g00010.1.sm.mkhc, Zpz_sc03336.1.g00020.1.am.mk, Zpz_sc03337.1.g00030.1.sm.mkhc, Zpz_sc03337.1.g00070.1.sm.mk, Zpz_sc03338.1.g00020.1.am.mk, Zpz_sc03339.1.g00020.1.sm.mk, Zpz_sc03340.1.g00040.1.am.mk, Zpz_sc03341.1.g00040.1.am.mk, Zpz_sc03343.1.g00030.1.am.mk, Zpz_sc03344.1.g00040.1.sm.mk, Zpz_sc03346.1.g00030.1.am.mk,
Zpz_sc03347.1.g00020.1.sm.mkhc, Zpz_sc03349.1.g00030.1.am.mkhc, Zpz_sc03352.1.g00020.1.sm.mkhc, Zpz_sc03353.1.g00060.1.am.mk, Zpz_sc03353.1.g00070.1.am.mk, Zpz_sc03354.1.g00050.1.am.mk, Zpz_sc03355.1.g00010.1.am.mk, Zpz_sc03355.1.g00030.1.sm.mkhc, Zpz_sc03357.1.g00010.1.am.mk, Zpz_sc03357.1.g00030.1.am.mk, Zpz_sc03357.1.g00050.1.am.mk, Zpz_sc03358.1.g00060.1.sm.mk, Zpz_sc03360.1.g00030.1.sm.mkhc, Zpz_sc03360.1.g00080.1.am.mk, Zpz_sc03363.1.g00020.1.sm.mk, Zpz_sc03363.1.g00030.1.am.mk, Zpz_sc03363.1.g00040.1.am.mk, Zpz_sc03363.1.g00050.1.sm.mk, Zpz_sc03364.1.g00010.1.sm.mkhc, Zpz_sc03365.1.g00010.1.sm.mk, Zpz_sc03365.1.g00030.1.sm.mkhc, Zpz_sc03365.1.g00060.1.am.mk, Zpz_sc03365.1.g00070.1.am.mk, Zpz_sc03366.1.g00050.1.sm.mk, Zpz_sc03369.1.g00020.1.am.mk,
Zpz_sc03369.1.g00060.1.am.mk, Zpz_sc03370.1.g00040.1.am.mk, Zpz_sc03371.1.g00040.1.sm.mkhc, Zpz_sc03371.1.g00050.1.sm.mkhc, Zpz_sc03371.1.g00060.1.sm.mk, Zpz_sc03374.1.g00020.1.am.mk, Zpz_sc03375.1.g00010.1.sm.mkhc, Zpz_sc03375.1.g00020.1.sm.mk, Zpz_sc03377.1.g00020.1.sm.mk, Zpz_sc03377.1.g00030.1.am.mk, Zpz_sc03377.1.g00070.1.am.mk, Zpz_sc03378.1.g00060.1.sm.mk, Zpz_sc03379.1.g00010.1.am.mk, Zpz_sc03380.1.g00040.1.am.mk, Zpz_sc03381.1.g00010.1.sm.mk, Zpz_sc03382.1.g00010.1.am.mk, Zpz_sc03383.1.g00010.1.am.mk, Zpz_sc03383.1.g00020.1.sm.mk, Zpz_sc03383.1.g00030.1.sm.mkhc, Zpz_sc03383.1.g00040.1.am.mkhc, Zpz_sc03383.1.g00050.1.sm.mk, Zpz_sc03384.1.g00010.1.am.mk, Zpz_sc03385.1.g00060.1.am.mk, Zpz_sc03385.1.g00070.1.am.mk, Zpz_sc03386.1.g00060.1.sm.mkhc,
Zpz_sc03387.1.g00020.1.am.mkhc, Zpz_sc03387.1.g00030.1.am.mk, Zpz_sc03388.1.g00050.1.sm.mkhc, Zpz_sc03391.1.g00020.1.sm.mk, Zpz_sc03391.1.g00040.1.sm.mk, Zpz_sc03391.1.g00060.1.sm.mkhc, Zpz_sc03391.1.g00090.1.sm.mkhc, Zpz_sc03392.1.g00020.1.am.mkhc, Zpz_sc03394.1.g00030.1.am.mk, Zpz_sc03394.1.g00050.1.sm.mk, Zpz_sc03396.1.g00030.1.am.mk, Zpz_sc03399.1.g00020.1.sm.mk, Zpz_sc03399.1.g00030.1.sm.mk, Zpz_sc03399.1.g00040.1.sm.mk, Zpz_sc03401.1.g00030.1.am.mk, Zpz_sc03403.1.g00030.1.am.mk, Zpz_sc03403.1.g00050.1.am.mk, Zpz_sc03404.1.g00020.1.am.mk, Zpz_sc03404.1.g00070.1.am.mk, Zpz_sc03405.1.g00040.1.am.mk, Zpz_sc03407.1.g00040.1.am.mk, Zpz_sc03407.1.g00060.1.sm.mk, Zpz_sc03408.1.g00050.1.am.mk, Zpz_sc03408.1.g00060.1.sm.mk, Zpz_sc03410.1.g00050.1.sm.mkhc,
Zpz_sc03411.1.g00030.1.am.mk, Zpz_sc03412.1.g00010.1.am.mk, Zpz_sc03412.1.g00080.1.sm.mk, Zpz_sc03413.1.g00020.1.sm.mk, Zpz_sc03413.1.g00050.1.am.mk, Zpz_sc03415.1.g00020.1.sm.mkhc, Zpz_sc03415.1.g00030.1.sm.mk, Zpz_sc03415.1.g00040.1.am.mk, Zpz_sc03416.1.g00080.1.sm.mkhc, Zpz_sc03417.1.g00010.1.am.mkhc, Zpz_sc03419.1.g00010.1.sm.mk, Zpz_sc03423.1.g00010.1.am.mk, Zpz_sc03424.1.g00010.1.sm.mkhc, Zpz_sc03424.1.g00040.1.sm.mkhc, Zpz_sc03425.1.g00090.1.sm.mkhc, Zpz_sc03436.1.g00080.1.sm.mk, Zpz_sc03437.1.g00010.1.sm.mkhc, Zpz_sc03440.1.g00050.1.am.mk, Zpz_sc03441.1.g00050.1.am.mk, Zpz_sc03441.1.g00060.1.sm.mk, Zpz_sc03442.1.g00020.1.am.mk, Zpz_sc03443.1.g00040.1.am.mk, Zpz_sc03443.1.g00050.1.sm.mk, Zpz_sc03444.1.g00030.1.sm.mkhc, Zpz_sc03448.1.g00020.1.sm.mkhc,
Zpz_sc03448.1.g00070.1.sm.mkhc, Zpz_sc03448.1.g00080.1.sm.mk, Zpz_sc03448.1.g00090.1.sm.mk, Zpz_sc03449.1.g00020.1.am.mkhc, Zpz_sc03449.1.g00060.1.am.mk, Zpz_sc03450.1.g00050.1.am.mk, Zpz_sc03450.1.g00060.1.am.mk, Zpz_sc03450.1.g00070.1.am.mk, Zpz_sc03451.1.g00040.1.am.mk, Zpz_sc03451.1.g00050.1.am.mk, Zpz_sc03452.1.g00020.1.sm.mk, Zpz_sc03452.1.g00040.1.sm.mk, Zpz_sc03453.1.g00020.1.sm.mkhc, Zpz_sc03455.1.g00060.1.am.mk, Zpz_sc03455.1.g00080.1.am.mk, Zpz_sc03456.1.g00010.1.am.mk, Zpz_sc03459.1.g00020.1.sm.mkhc, Zpz_sc03461.1.g00040.1.am.mk, Zpz_sc03462.1.g00040.1.am.mk, Zpz_sc03463.1.g00030.1.sm.mkhc, Zpz_sc03464.1.g00020.1.am.mk, Zpz_sc03466.1.g00010.1.sm.mk, Zpz_sc03466.1.g00020.1.sm.mkhc, Zpz_sc03467.1.g00020.1.sm.mkhc, Zpz_sc03467.1.g00060.1.am.mk,
Zpz_sc03468.1.g00040.1.am.mk, Zpz_sc03471.1.g00080.1.am.mk, Zpz_sc03472.1.g00040.1.sm.mkhc, Zpz_sc03473.1.g00040.1.am.mk, Zpz_sc03474.1.g00010.1.am.mk, Zpz_sc03475.1.g00020.1.sm.mkhc, Zpz_sc03475.1.g00040.1.sm.mkhc, Zpz_sc03475.1.g00050.1.am.mkhc, Zpz_sc03475.1.g00060.1.am.mkhc, Zpz_sc03476.1.g00010.1.am.mk, Zpz_sc03477.1.g00050.1.es.mkhc, Zpz_sc03477.1.g00060.1.sm.mk, Zpz_sc03478.1.g00020.1.am.mk, Zpz_sc03478.1.g00030.1.sm.mkhc, Zpz_sc03480.1.g00010.1.am.mk, Zpz_sc03480.1.g00020.1.sm.mk, Zpz_sc03480.1.g00060.1.sm.mkhc, Zpz_sc03483.1.g00010.1.am.mk, Zpz_sc03483.1.g00030.1.am.mk, Zpz_sc03484.1.g00030.1.sm.mk, Zpz_sc03484.1.g00040.1.sm.mk, Zpz_sc03484.1.g00080.1.am.mk, Zpz_sc03485.1.g00010.1.sm.mk, Zpz_sc03486.1.g00050.1.sm.mkhc, Zpz_sc03488.1.g00020.1.sm.mk,
Zpz_sc03491.1.g00040.1.am.mk, Zpz_sc03491.1.g00060.1.sm.mk, Zpz_sc03492.1.g00020.1.sm.mkhc, Zpz_sc03494.1.g00020.1.sm.mk, Zpz_sc03495.1.g00010.1.am.mk, Zpz_sc03495.1.g00040.1.sm.mkhc, Zpz_sc03496.1.g00060.1.sm.mkhc, Zpz_sc03497.1.g00020.1.am.mk, Zpz_sc03498.1.g00020.1.am.mk, Zpz_sc03498.1.g00040.1.sm.mk, Zpz_sc03500.1.g00030.1.sm.mkhc, Zpz_sc03501.1.g00010.1.am.mk, Zpz_sc03501.1.g00030.1.am.mk, Zpz_sc03501.1.g00050.1.sm.mk, Zpz_sc03501.1.g00060.1.am.mk, Zpz_sc03501.1.g00070.1.am.mk, Zpz_sc03503.1.g00020.1.am.mk, Zpz_sc03505.1.g00040.1.sm.mk, Zpz_sc03505.1.g00100.1.am.mk, Zpz_sc03506.1.g00040.1.am.mk, Zpz_sc03507.1.g00020.1.am.mk, Zpz_sc03507.1.g00030.1.sm.mk, Zpz_sc03507.1.g00070.1.sm.mk, Zpz_sc03509.1.g00040.1.am.mk, Zpz_sc03510.1.g00030.1.am.mk,
Zpz_sc03510.1.g00040.1.am.mk, Zpz_sc03511.1.g00050.1.sm.mk, Zpz_sc03512.1.g00020.1.sm.mk, Zpz_sc03513.1.g00020.1.es.mkhc, Zpz_sc03513.1.g00050.1.sm.mk, Zpz_sc03515.1.g00030.1.sm.mkhc, Zpz_sc03517.1.g00010.1.sm.mkhc, Zpz_sc03517.1.g00020.1.sm.mkhc, Zpz_sc03517.1.g00030.1.am.mkhc, Zpz_sc03520.1.g00030.1.am.mk, Zpz_sc03520.1.g00060.1.am.mk, Zpz_sc03521.1.g00010.1.sm.mkhc, Zpz_sc03522.1.g00020.1.sm.mk, Zpz_sc03523.1.g00040.1.sm.mk, Zpz_sc03523.1.g00060.1.sm.mk, Zpz_sc03523.1.g00090.1.sm.mk, Zpz_sc03525.1.g00010.1.sm.mkhc, Zpz_sc03525.1.g00020.1.am.mk, Zpz_sc03525.1.g00030.1.sm.mkhc, Zpz_sc03525.1.g00040.1.am.mk, Zpz_sc03525.1.g00060.1.sm.mkhc, Zpz_sc03526.1.g00060.1.am.mk, Zpz_sc03527.1.g00020.1.sm.mk, Zpz_sc03528.1.g00040.1.sm.mkhc, Zpz_sc03530.1.g00080.1.sm.mkhc,
Zpz_sc03533.1.g00030.1.sm.mk, Zpz_sc03533.1.g00050.1.sm.mkhc, Zpz_sc03534.1.g00050.1.sm.mkhc, Zpz_sc03534.1.g00060.1.sm.mk, Zpz_sc03534.1.g00090.1.sm.mkhc, Zpz_sc03536.1.g00030.1.sm.mk, Zpz_sc03536.1.g00060.1.am.mk, Zpz_sc03538.1.g00020.1.sm.mk, Zpz_sc03538.1.g00030.1.sm.mk, Zpz_sc03538.1.g00040.1.sm.mk, Zpz_sc03539.1.g00040.1.sm.mkhc, Zpz_sc03539.1.g00060.1.am.mkhc, Zpz_sc03539.1.g00070.1.sm.mkhc, Zpz_sc03540.1.g00010.1.am.mk, Zpz_sc03540.1.g00040.1.am.mk, Zpz_sc03540.1.g00050.1.am.mk, Zpz_sc03541.1.g00010.1.am.mk, Zpz_sc03541.1.g00020.1.am.mk, Zpz_sc03542.1.g00030.1.am.mk, Zpz_sc03543.1.g00060.1.sm.mkhc, Zpz_sc03544.1.g00030.1.am.mk, Zpz_sc03545.1.g00020.1.sm.mkhc, Zpz_sc03545.1.g00030.1.sm.mkhc, Zpz_sc03545.1.g00060.1.sm.mkhc, Zpz_sc03546.1.g00010.1.sm.mkhc,
Zpz_sc03546.1.g00030.1.sm.mk, Zpz_sc03548.1.g00020.1.sm.mkhc, Zpz_sc03549.1.g00020.1.am.mk, Zpz_sc03549.1.g00030.1.am.mk, Zpz_sc03554.1.g00040.1.sm.mk, Zpz_sc03555.1.g00080.1.sm.mk, Zpz_sc03556.1.g00020.1.am.mk, Zpz_sc03557.1.g00060.1.sm.mkhc, Zpz_sc03560.1.g00030.1.es.mkhc, Zpz_sc03561.1.g00020.1.sm.mk, Zpz_sc03561.1.g00080.1.sm.mk, Zpz_sc03561.1.g00090.1.sm.mk, Zpz_sc03561.1.g00100.1.sm.mkhc, Zpz_sc03562.1.g00010.1.am.mk, Zpz_sc03563.1.g00060.1.am.mk, Zpz_sc03564.1.g00020.1.am.mk, Zpz_sc03564.1.g00030.1.sm.mkhc, Zpz_sc03565.1.g00030.1.sm.mk, Zpz_sc03565.1.g00040.1.sm.mkhc, Zpz_sc03565.1.g00060.1.am.mk, Zpz_sc03566.1.g00010.1.sm.mkhc, Zpz_sc03566.1.g00020.1.am.mk, Zpz_sc03569.1.g00010.1.am.mk, Zpz_sc03569.1.g00030.1.am.mk, Zpz_sc03570.1.g00010.1.sm.mkhc,
Zpz_sc03571.1.g00010.1.sm.mk, Zpz_sc03573.1.g00030.1.sm.mkhc, Zpz_sc03573.1.g00050.1.sm.mk, Zpz_sc03573.1.g00070.1.sm.mkhc, Zpz_sc03574.1.g00010.1.am.mk, Zpz_sc03576.1.g00020.1.sm.mkhc, Zpz_sc03576.1.g00030.1.sm.mkhc, Zpz_sc03578.1.g00030.1.sm.mk, Zpz_sc03578.1.g00050.1.am.mk, Zpz_sc03579.1.g00010.1.am.mk, Zpz_sc03582.1.g00030.1.am.mk, Zpz_sc03582.1.g00090.1.am.mk, Zpz_sc03582.1.g00100.1.am.mk, Zpz_sc03583.1.g00010.1.am.mk, Zpz_sc03583.1.g00050.1.am.mk, Zpz_sc03583.1.g00060.1.am.mk, Zpz_sc03583.1.g00070.1.am.mk, Zpz_sc03585.1.g00020.1.sm.mkhc, Zpz_sc03585.1.g00080.1.es.mkhc, Zpz_sc03587.1.g00010.1.sm.mk, Zpz_sc03587.1.g00030.1.sm.mkhc, Zpz_sc03589.1.g00020.1.am.mk, Zpz_sc03590.1.g00050.1.sm.mkhc, Zpz_sc03590.1.g00060.1.sm.mkhc, Zpz_sc03590.1.g00070.1.sm.mkhc,
Zpz_sc03591.1.g00040.1.am.mk, Zpz_sc03591.1.g00050.1.am.mk, Zpz_sc03592.1.g00040.1.am.mk, Zpz_sc03593.1.g00020.1.sm.mk, Zpz_sc03593.1.g00050.1.sm.mk, Zpz_sc03594.1.g00010.1.am.mk, Zpz_sc03594.1.g00030.1.am.mk, Zpz_sc03597.1.g00010.1.am.mk, Zpz_sc03597.1.g00070.1.am.mkhc, Zpz_sc03597.1.g00090.1.am.mk, Zpz_sc03599.1.g00020.1.sm.mkhc, Zpz_sc03600.1.g00010.1.am.mk, Zpz_sc03601.1.g00040.1.es.mkhc, Zpz_sc03601.1.g00050.1.am.mk, Zpz_sc03601.1.g00060.1.sm.mk, Zpz_sc03603.1.g00040.1.sm.mk, Zpz_sc03605.1.g00050.1.am.mk, Zpz_sc03608.1.g00040.1.sm.mkhc, Zpz_sc03608.1.g00050.1.sm.mk, Zpz_sc03609.1.g00020.1.am.mk, Zpz_sc03610.1.g00040.1.sm.mk, Zpz_sc03610.1.g00050.1.sm.mkhc, Zpz_sc03612.1.g00010.1.sm.mkhc, Zpz_sc03612.1.g00050.1.sm.mk, Zpz_sc03612.1.g00060.1.sm.mkhc,
Zpz_sc03613.1.g00020.1.sm.mk, Zpz_sc03615.1.g00010.1.am.mk, Zpz_sc03615.1.g00050.1.sm.mkhc, Zpz_sc03618.1.g00010.1.am.mk, Zpz_sc03618.1.g00020.1.am.mk, Zpz_sc03621.1.g00040.1.sm.mkhc, Zpz_sc03621.1.g00050.1.sm.mk, Zpz_sc03623.1.g00020.1.am.mk, Zpz_sc03623.1.g00050.1.am.mk, Zpz_sc03625.1.g00020.1.am.mk, Zpz_sc03625.1.g00030.1.am.mk, Zpz_sc03625.1.g00040.1.am.mkhc, Zpz_sc03627.1.g00010.1.am.mk, Zpz_sc03627.1.g00020.1.sm.mkhc, Zpz_sc03627.1.g00030.1.am.mkhc, Zpz_sc03628.1.g00020.1.sm.mkhc, Zpz_sc03628.1.g00030.1.am.mkhc, Zpz_sc03628.1.g00040.1.am.mk, Zpz_sc03628.1.g00070.1.am.mk, Zpz_sc03631.1.g00010.1.am.mk, Zpz_sc03632.1.g00050.1.sm.mk, Zpz_sc03634.1.g00020.1.sm.mk, Zpz_sc03634.1.g00030.1.sm.mk, Zpz_sc03634.1.g00060.1.sm.mk, Zpz_sc03635.1.g00020.1.am.mk,
Zpz_sc03638.1.g00030.1.sm.mkhc, Zpz_sc03638.1.g00040.1.am.mk, Zpz_sc03640.1.g00040.1.sm.mk, Zpz_sc03640.1.g00060.1.sm.mkhc, Zpz_sc03640.1.g00070.1.sm.mk, Zpz_sc03644.1.g00060.1.am.mk, Zpz_sc03649.1.g00020.1.sm.mkhc, Zpz_sc03649.1.g00030.1.am.mk, Zpz_sc03651.1.g00020.1.sm.mk, Zpz_sc03651.1.g00040.1.sm.mk, Zpz_sc03653.1.g00040.1.sm.mk, Zpz_sc03655.1.g00020.1.sm.mkhc, Zpz_sc03656.1.g00030.1.sm.mk, Zpz_sc03657.1.g00010.1.sm.mkhc, Zpz_sc03658.1.g00030.1.am.mk, Zpz_sc03658.1.g00050.1.am.mk, Zpz_sc03659.1.g00010.1.am.mk, Zpz_sc03659.1.g00040.1.sm.mk, Zpz_sc03660.1.g00030.1.sm.mk, Zpz_sc03660.1.g00040.1.sm.mk, Zpz_sc03662.1.g00030.1.sm.mkhc, Zpz_sc03663.1.g00010.1.am.mk, Zpz_sc03663.1.g00020.1.sm.mk, Zpz_sc03665.1.g00040.1.sm.mkhc, Zpz_sc03668.1.g00080.1.am.mk,
Zpz_sc03669.1.g00020.1.sm.mk, Zpz_sc03669.1.g00030.1.am.mkhc, Zpz_sc03671.1.g00020.1.am.mk, Zpz_sc03672.1.g00010.1.sm.mk, Zpz_sc03672.1.g00020.1.am.mk, Zpz_sc03672.1.g00030.1.sm.mkhc, Zpz_sc03673.1.g00010.1.am.mk, Zpz_sc03673.1.g00020.1.am.mk, Zpz_sc03673.1.g00040.1.am.mk, Zpz_sc03675.1.g00010.1.am.mk, Zpz_sc03675.1.g00040.1.sm.mk, Zpz_sc03676.1.g00060.1.sm.mk, Zpz_sc03678.1.g00010.1.sm.mkhc, Zpz_sc03678.1.g00020.1.sm.mkhc, Zpz_sc03678.1.g00050.1.sm.mkhc, Zpz_sc03680.1.g00020.1.sm.mk, Zpz_sc03680.1.g00040.1.am.mk, Zpz_sc03683.1.g00040.1.sm.mkhc, Zpz_sc03688.1.g00010.1.sm.mk, Zpz_sc03688.1.g00030.1.sm.mk, Zpz_sc03688.1.g00040.1.am.mk, Zpz_sc03689.1.g00060.1.am.mk, Zpz_sc03689.1.g00070.1.sm.mkhc, Zpz_sc03689.1.g00080.1.sm.mk, Zpz_sc03690.1.g00020.1.sm.mkhc,
Zpz_sc03690.1.g00040.1.sm.mkhc, Zpz_sc03692.1.g00020.1.sm.mkhc, Zpz_sc03692.1.g00040.1.am.mk, Zpz_sc03692.1.g00070.1.am.mk, Zpz_sc03693.1.g00010.1.sm.mkhc, Zpz_sc03693.1.g00020.1.am.mk, Zpz_sc03694.1.g00020.1.am.mk, Zpz_sc03694.1.g00030.1.sm.mkhc, Zpz_sc03694.1.g00040.1.sm.mkhc, Zpz_sc03696.1.g00030.1.sm.mk, Zpz_sc03698.1.g00010.1.sm.mkhc, Zpz_sc03699.1.g00060.1.am.mk, Zpz_sc03700.1.g00010.1.sm.mkhc, Zpz_sc03700.1.g00030.1.am.mk, Zpz_sc03702.1.g00010.1.sm.mk, Zpz_sc03702.1.g00020.1.sm.mkhc, Zpz_sc03702.1.g00040.1.sm.mkhc, Zpz_sc03703.1.g00030.1.sm.mkhc, Zpz_sc03703.1.g00050.1.sm.mkhc, Zpz_sc03705.1.g00020.1.sm.mkhc, Zpz_sc03706.1.g00020.1.sm.mk, Zpz_sc03711.1.g00020.1.sm.mk, Zpz_sc03711.1.g00050.1.am.mk, Zpz_sc03711.1.g00060.1.sm.mk, Zpz_sc03711.1.g00070.1.sm.mkhc,
Zpz_sc03716.1.g00030.1.sm.mkhc, Zpz_sc03717.1.g00040.1.am.mkhc, Zpz_sc03719.1.g00010.1.sm.mk, Zpz_sc03719.1.g00020.1.am.mk, Zpz_sc03719.1.g00030.1.sm.mk, Zpz_sc03721.1.g00050.1.am.mk, Zpz_sc03722.1.g00010.1.am.mk, Zpz_sc03722.1.g00030.1.am.mk, Zpz_sc03722.1.g00050.1.am.mk, Zpz_sc03723.1.g00040.1.sm.mk, Zpz_sc03724.1.g00020.1.am.mk, Zpz_sc03725.1.g00010.1.sm.mk, Zpz_sc03725.1.g00020.1.sm.mkhc, Zpz_sc03726.1.g00030.1.sm.mkhc, Zpz_sc03726.1.g00040.1.am.mk, Zpz_sc03727.1.g00010.1.sm.mkhc, Zpz_sc03727.1.g00020.1.sm.mk, Zpz_sc03728.1.g00030.1.sm.mkhc, Zpz_sc03728.1.g00040.1.am.mk, Zpz_sc03730.1.g00040.1.sm.mkhc, Zpz_sc03731.1.g00040.1.am.mk, Zpz_sc03732.1.g00020.1.sm.mk, Zpz_sc03732.1.g00040.1.am.mk, Zpz_sc03732.1.g00050.1.am.mk, Zpz_sc03733.1.g00040.1.sm.mkhc
